Hedgehog signaling
Organism: Bos taurus. WikiPathways WP4249.
This pathway was inferred from Homo sapiens pathway WP4249.gpml (WP4249_r141977) with a 96.0% conversion rate.
Classified as: Hedgehog signaling pathway; signaling pathway pertinent to development; signaling pathway

In the absence of the Hh ligand, the receptor PTCH (Patched) acts to prevent high expression and activity of SMO (Smoothened). When Hh is bound, the repression of SMO is relieved which leads to activation of the GLI transcription factors: activators Gli1 and Gli2 and repressor Gli3. Activated GLI then controls the transcription of hedgehog target genes.

Pathway adapted from KEGG.

How the pathway is wired (the order is not curated; it follows the arrows of the diagram):
1. (SUFU, GLI1, GLI2, GLI3, KIF7) leads to Activated form (GLI1, GLI2, GLI3) + SUFU {Ub at Lys257} (promoted by (ARRB1, KIF3A, ARRB2); dashed line)
2. Activated form (GLI1, GLI2, GLI3) leads to Degradation (catalysed by (SPOP, SPOPL, CUL3); dashed line)
3. Activated form (GLI1, GLI2, GLI3) -> (GLI1, GLI2, GLI3) (transcription/translation)
4. Activated form (GLI1, GLI2, GLI3) -> (CCND1, CCND2) (transcription/translation)
5. Activated form (GLI1, GLI2, GLI3) -> (PTCH1, PTCH2) (transcription/translation)
6. Activated form (GLI1, GLI2, GLI3) -> BCL2 [nucleus] (transcription/translation)
7. Activated form (GLI1, GLI2, GLI3) -> HHIP [nucleus] (transcription/translation)
8. HH-producing cell leads to (DHH, SHH, IHH)
9. (DHH, SHH, IHH) leads to (GAS1, LRP2, CDON, BOC)
10. (DHH, SHH, IHH) leads to (PTCH1, PTCH2)
11. (PTCH1, PTCH2) leads to (PTCH1 {Ub}, PTCH2 {Ub}) (dashed line)
12. (PTCH1 {Ub}, PTCH2 {Ub}) leads to Degradation (dashed line)
13. (EVC, EVC2) -- SMO
14. SMO -- (ARRB1, KIF3A, ARRB2)
15. SMO inhibits (PRKACA, PRKACB, PRKACG)
16. (ARRB1, KIF3A, ARRB2) -- GPR161
17. GPR161 leads to GPR161 (dashed line)
18. HHIP inhibits (DHH, SHH, IHH)
19. SMO leads to SMO (dashed line)
20. (CSNK1G2, GRK2, CSNK1A1L, CSNK1B, CSNK1G3, CSNK1D, CSNK1G1, CSNK1E, GRK3) leads to SMO
21. (SPOP, SPOPL, CUL3) leads to SUFU {Ub at Lys257}
22. SUFU {Ub at Lys257} leads to Degradation (dashed line)
23. FBXL17 leads to SUFU {Ub at Lys257} (PMID 27234298)
24. (SMURF1, SMURF2) leads to (PTCH1 {Ub}, PTCH2 {Ub})

Members (41): CSNK1G2, GRK2, FBXL17, GAS1, SUFU, HHIP, ARRB1, PRKACA, GLI1, KIF3A, CSNK1B, PTCH1, SMO, EVC, CSNK1G3, CSNK1D, CSNK1G1, CSNK1E, DHH, SHH, IHH, PTCH2, SMURF1, SMURF2, LRP2, CDON, BOC, EVC2, PRKACB, GRK3, ARRB2, GLI2, GLI3, KIF7, GPR161, SPOP, SPOPL, CUL3, CCND1, CCND2, BCL2

Diagram labels: Cilium; Cytoplasm; Nucleus
References:
- Hedgehog signaling pathway http://www.genome.jp/kegg-bin/show_pathway?hsa04340. KEGG Pathway hsa04340
- Raducu M et al. (2016) SCF (Fbxl17) ubiquitylation of Sufu regulates Hedgehog signaling and medulloblastoma development. EMBO J. PMID 27234298